# Protein modification > glycosylation > N-linked glycosylation > DPMS dolichol-phosphate-mannose synthase complex > membrane-anchor component DPMS3

Organism: Musa acuminata
Source: MapMan bin assignment (PLAZA 5.0)

Genes assigned to this bin (2):
- Ma05_g17790
- Ma06_g08550

Identifier: 18.1.1.2.3
Parent bin: Protein modification > glycosylation > N-linked glycosylation > DPMS dolichol-phosphate-mannose synthase complex
